Pathway: Pentose and glucuronate interconversions - Cryptococcus gattii
KEGG pathway cgi00040
Organism: Cryptococcus gattii (Eukaryotes > Fungi > Basidiomycetes > Tremellomycetes)
The steps and any description are KEGG's general ones. This genome's genes are matched to them by orthology.
Class: Metabolism > Carbohydrate metabolism

Galacturonate degradation, fungi, galacturonate => glycerol (module M00630, partly present)
(1) D-Galacturonate => L-Galactonate. L-Galactonate + NADP+ <=> D-Galacturonate + NADPH + H+ (R07676, EC 1.1.1.-). Catalysed by D-galacturonate reductase: CGB_C1080C. Alternatively: L-Galactonate + NAD+ <=> D-Galacturonate + NADH + H+ (R10565, EC 1.1.1.-). Catalysed by D-galacturonate reductase: CGB_C1080C.
(2) L-Galactonate => 2-Dehydro-3-deoxy-L-galactonate. Reaction R10532. No gene is listed for this step.
(3) 2-Dehydro-3-deoxy-L-galactonate => L-Glyceraldehyde. Reaction R10550. No gene is listed for this step.
(4) L-Glyceraldehyde => Glycerol. L-Glyceraldehyde + NADPH + H+ <=> Glycerol + NADP+ (R10563, EC 1.1.1.372). Catalysed by L-glyceraldehyde reductase: CGB_A1300W, CGB_L0040C.

Further reactions
* UDP-glucose <=> UDP-glucuronate. UDP-glucose + H2O + 2 NAD+ <=> UDP-glucuronate + 2 NADH + 2 H+ (R00286, EC 1.1.1.22). Catalysed by UDPglucose 6-dehydrogenase: CGB_D0330C.
* D-Glucuronate <=> L-Gulonate. L-Gulonate + NADP+ <=> D-Glucuronate + NADPH + H+ (R01481, EC 1.1.1.2). Catalysed by alcohol dehydrogenase (NADP+): CGB_C7460C, CGB_K0670C.
* Xylitol <=> D-Xylulose. Xylitol + NAD+ <=> D-Xylulose + NADH + H+ (R01896, EC 1.1.1.14, 1.1.1.9). Catalysed by L-iditol 2-dehydrogenase: CGB_D8470W, CGB_L0090C; D-xylulose reductase: CGB_B1280C, CGB_B2810C, CGB_C0560C.
* D-Xylulose <=> D-Xylulose 5-phosphate. ATP + D-Xylulose <=> ADP + D-Xylulose 5-phosphate (R01639, EC 2.7.1.17). Catalysed by xylulokinase: CGB_J1140C.
* Digalacturonate => D-Galacturonate. Digalacturonate + H2O <=> 2 D-Galacturonate (R07413, EC 3.2.1.67). Catalysed by galacturan 1,4-alpha-galacturonidase: CGB_C4020C.
* D-Glucose 1-phosphate => UDP-glucose. UTP + D-Glucose 1-phosphate <=> Diphosphate + UDP-glucose (R00289, EC 2.7.7.9). Catalysed by UTP--glucose-1-phosphate uridylyltransferase: CGB_C5570C.
* D-Xylonate <=> 2-Dehydro-3-deoxy-D-xylonate. D-Xylonate <=> 2-Dehydro-3-deoxy-D-xylonate + H2O (R02429, EC 4.2.1.82). Catalysed by xylonate dehydratase: CGB_F0100C.
* D-Xylose => D-Xylonolactone. D-Xylose + NADP+ <=> D-Xylonolactone + NADPH + H+ (R01430, EC 1.1.1.179). Catalysed by dihydrodiol dehydrogenase / D-xylose 1-dehydrogenase (NADP): CGB_E6390C.
* Pectate => D-Galacturonate. Pectate + H2O <=> D-Galacturonate + Pectate (R01982, EC 3.2.1.67). Catalysed by galacturan 1,4-alpha-galacturonidase: CGB_C4020C.
* 2-Dehydro-3-deoxy-D-gluconate <=> (4S)-4,6-Dihydroxy-2,5-dioxohexanoate. 2-Dehydro-3-deoxy-D-gluconate + NAD+ <=> (4S)-4,6-Dihydroxy-2,5-dioxohexanoate + NADH + H+ (R01542, EC 1.1.1.127). Catalysed by 2-dehydro-3-deoxy-D-gluconate 5-dehydrogenase: CGB_B1380C.
* D-Ribulose 5-phosphate <=> D-Xylulose 5-phosphate (R01529, EC 5.1.3.1). Catalysed by ribulose-phosphate 3-epimerase: CGB_A7430C.
* D-Ribulose <=> D-Ribulose 5-phosphate. ATP + D-Ribulose <=> ADP + D-Ribulose 5-phosphate (R01526, EC 2.7.1.47). Catalysed by D-ribulokinase: CGB_D9090C.
* L-Arabitol <=> L-Xylulose. L-Arabitol + NAD+ <=> L-Xylulose + NADH + H+ (R01903, EC 1.1.1.12). Catalysed by L-arabinitol 4-dehydrogenase: CGB_E0060W, CGB_K0710C, CGB_L0090C, CGB_L3670W.
* D-Arabitol <=> D-Ribulose. D-Arabitol + NAD+ <=> D-Ribulose + NADH + H+ (R07134, EC 1.1.1.250). Catalysed by D-arabinitol 2-dehydrogenase: CGB_C7670W.
* D-Arabitol <=> D-Xylulose. D-Arabitol + NADP+ <=> D-Xylulose + NADPH + H+ (R07143, EC 1.1.1.287). Catalysed by D-arabinitol dehydrogenase (NADP+): CGB_C1260W.
* D-Arabitol <=> D-Ribulose. D-Arabitol + NADP+ <=> D-Ribulose + NADPH + H+ (R07144, EC 1.1.1.287). Catalysed by D-arabinitol dehydrogenase (NADP+): CGB_C1260W.

Compounds on the reference map, across all species
Pyruvate; 2-Oxoglutarate; UDP-glucose; D-Glucose 1-phosphate; Glycerone phosphate; Glycerol; UDP-glucuronate; D-Xylose; D-Glucuronate; D-Ribulose 5-phosphate; 2-Dehydro-3-deoxy-D-gluconate; D-Arabinose; D-Xylulose 5-phosphate; L-Arabinose; Glycolaldehyde; D-Ribulose; D-Xylulose; L-Xylulose; D-Galacturonate; Xylitol; 2,5-Dioxopentanoate; Pectate; Ribitol; D-Lyxose; D-Xylonate; L-Ribulose; D-Mannonate; L-Arabitol; D-Tagaturonate; 3-Dehydro-L-gulonate; Pectin; CDP-ribitol; L-Gulonate; D-Altronate; D-Fructuronate; D-Ribitol 5-phosphate; L-Ribulose 5-phosphate; L-Lyxose; D-Arabitol; D-Xylonolactone; Digalacturonate; L-Glyceraldehyde; D-Xylono-1,4-lactone; beta-D-Glucuronoside; L-Xylulose 5-phosphate; 2-Dehydro-3-deoxy-D-xylonate; 5-Dehydro-4-deoxy-D-glucuronate; (4S)-4,6-Dihydroxy-2,5-dioxohexanoate; (4R,5S)-4,5,6-Trihydroxy-2,3-dioxohexanoate; D-Glucuronate 1-phosphate; L-Xylonate; L-Lyxonate; 4-(4-Deoxy-alpha-D-gluc-4-enuronosyl)-D-galacturonate; L-Xylulose 1-phosphate; 3-Dehydro-L-gulonate 6-phosphate; L-Galactonate; 2-Dehydro-3-deoxy-L-galactonate; 3,6-Anhydro-alpha-L-galactopyranose; 3,6-Anhydro-L-galactonate; D-Ribulose 1-phosphate; 4-Deoxy-L-threo-hex-4-enopyranuronate

Related pathways
* Glycolysis / Gluconeogenesis; Citrate cycle (TCA cycle); Pentose phosphate pathway; Galactose metabolism; Ascorbate and aldarate metabolism; Amino sugar and nucleotide sugar metabolism; Glycerolipid metabolism; Inositol phosphate metabolism; Riboflavin metabolism
